Organism: Solanum pennellii
Source: SpennelliiCyc enzyme list, placed on PMN pathways by enzyme name (computationally predicted pathway/genome database)

Steps:
1. D-ribulose 5-phosphate <=> D-xylulose 5-phosphate (EC 5.1.3.1)
   enzyme: ribulose-phosphate 3-epimerase, encoded by Sopen03g034800, Sopen05g003220
2. D-ribulose 5-phosphate <=> D-ribose 5-phosphate (EC 5.3.1.6)
   enzyme: ribose-5-phosphate isomerase, encoded by Sopen02g018750, Sopen09g022880, Sopen04g017870, Sopen05g004200, Sopen01g041130, Sopen01g041400
3. D-ribose 5-phosphate + D-xylulose 5-phosphate <=> D-sedoheptulose 7-phosphate + D-glyceraldehyde 3-phosphate (EC 2.2.1.1)
   enzyme: transketolase, encoded by Sopen10g007500, Sopen01g014140, Sopen05g029440
   follows step 1
4. D-sedoheptulose 7-phosphate + D-glyceraldehyde 3-phosphate <=> β-D-fructofuranose 6-phosphate + D-erythrose 4-phosphate (EC 2.2.1.2)
   enzyme: transaldolase, encoded by Sopen08g027530, Sopen11g017140
5. D-erythrose 4-phosphate + D-xylulose 5-phosphate <=> β-D-fructofuranose 6-phosphate + D-glyceraldehyde 3-phosphate (EC 2.2.1.1)
   enzyme: transketolase, encoded by Sopen10g007500, Sopen01g014140, Sopen05g029440

Genes (13): Sopen03g034800, Sopen05g003220, Sopen02g018750, Sopen09g022880, Sopen04g017870, Sopen05g004200, Sopen01g041130, Sopen01g041400, Sopen10g007500, Sopen01g014140, Sopen05g029440, Sopen08g027530, Sopen11g017140

This is the pathway pentose phosphate pathway (non-oxidative branch)

Identifier: NONOXIPENT-PWY
Pathway class: Pentose Phosphate Pathways
Part of: pentose phosphate pathway
Linked pathways: D-ribulose 5-phosphate -> pentose phosphate pathway (oxidative branch) I
Evidence in the reference record: experimental

Summary (from the reference record of this pathway):
General Information: The pentose phosphate pathway is an alternative way of oxidizing glucose. This oxidation is coupled with NADPH synthesis. The pathway has two primary reaction sequences: the pentose phosphate pathway (oxidative branch) I and the pentose phosphate pathway (non-oxidative branch). In the former, β-D-glucose 6-phosphate is oxidized to D-ribulose 5-phosphate; this step is the source of reducing equivalents for biosynthesis reactions in the shape of NADPH. The subsequent non-oxidative portion (the branch represented here) represents a series of transaldolase and transketolase reactions, in which D-ribulose 5-phosphate is converted into β-D-fructofuranose 6-phosphate and D-glyceraldehyde 3-phosphate. As a result this pathway is a source of reducing power and is also important for the conversion of hexoses to pentoses. This pathway is usually understood to be cytosolic. However, it was shown in spinach that the complete set of pentose phosphate pathway enzymes could be found in the chloroplasts of leaf cells, whereas only enzymes covering the first two steps of the pathway could be found in the cytosol [PMID 12228497]. Additional information on the pathway and its enzymatic regulation can be found in.
